Organism: Sus scrofa

Inferred computationally, by protein orthology, from the curated human pathway; names of forms and residue numbers follow that pathway's proteins.

Steps in order:

(1) Binding of Gbeta/gamma to GIRK/Kir3 channels
Equation: GABA B receptor G-protein beta-gamma complex + Kir heterotetramers -> GABA B receptor G-protein beta-gamma and Kir3 channel complex
Compartment: plasma membrane
Catalysed by: GABBR1:GABBR2:GABA, G protein-coupled GABA receptor activity
Where:
  GABA B receptor G-protein beta-gamma complex = complex of GABBR1:GABBR2:GABA, G-protein beta-gamma complex
  GABBR1:GABBR2:GABA = complex of GABBR1:GABBR2, GABA
  GABBR1:GABBR2 = complex of A0A5G2RH67, GABBR2
  GABA = gamma-aminobutyric acid zwitterion
  G-protein beta-gamma complex = complex of G-protein gamma subunit, GNB
  G-protein gamma subunit = any of GNG2, GNG3, GNG4, GNG5, GNG7, GNG8, Homologues of GNGT2, GNG10, GNG11, GNG12, GNG13, GNGT1
  Homologues of GNGT2 = any of LOC110255211, LOC100621431
  GNB = any of GNB2, GNB3, Homologues of GNB4, GNB5
  Homologues of GNB4 = any of GNB4, GNB1
  Kir heterotetramers = any of Kir2.1:Kirx.x heterotetramer, Kir3 heterotetramer, Kir4.1:Kir5.1 heterotetramer, Kir4.2:Kir5.1 heterotetramer
  Kir2.1:Kirx.x heterotetramer = complex of 2 KCNJ2, 2 Kirx.x that interacts with Kir2.1
  Kirx.x that interacts with Kir2.1 = any of KCNJ10, KCNJ12, KCNJ4, KCNJ16
  Kir3 heterotetramer = complex of 4 Kir3.x channels
  Kir3.x channels = any of KCNJ3, KCNJ6, KCNJ9, KCNJ5
  Kir4.1:Kir5.1 heterotetramer = complex of 2 KCNJ16, 2 KCNJ10
  Kir4.2:Kir5.1 heterotetramer = complex of 2 KCNJ16, 2 KCNJ15
  GABA B receptor G-protein beta-gamma and Kir3 channel complex = complex of GABA B receptor G-protein beta-gamma complex, Kir heterotetramers
Evidence (PubMed): 20655490
Follows, from another pathway: GABAB heterodimeric receptor binds GABA
Leads to: step 2

(2) Activation of GIRK/Kir3 Channels
Equation: K+ [cytosol] -> K+ [extracellular region]
Catalysed by: GABA B receptor G-protein beta-gamma and Kir3 channel complex [plasma membrane], G-protein activated inward rectifier potassium channel activity (active unit: Kir heterotetramers)
Evidence (PubMed): 17185339

Participating genes (30): A0A5G2RH67, GABBR2, GNB1, GNB2, GNB3, GNB4, GNB5, GNG10, GNG11, GNG12, GNG13, GNG2, GNG3, GNG4, GNG5, GNG7, GNG8, GNGT1, KCNJ10, KCNJ12, KCNJ15, KCNJ16, KCNJ2, KCNJ3, KCNJ4, KCNJ5, KCNJ6, KCNJ9, LOC100621431, LOC110255211

These steps make up the pathway: Inhibition of voltage gated Ca2+ channels via Gbeta/gamma subunits
Reactome R-SSC-997272

Parent pathway: Activation of GABAB receptors

Evidence (PubMed): 20655490, 20655481